(R)-mevalonate degradation in Mesorhizobium plurifarium

Class: Metabolic intermediate metabolism. Proteins placed by automatic annotation (unreviewed entries).

Sub-pathway: (S)-3-hydroxy-3-methylglutaryl-CoA from (R)-mevalonate
Step 1 of 1: hydroxymethylglutaryl-CoA reductase (EC 1.1.1.88). Genes: mvaA (MPL3356_150222, A0A090DKN3)
  (R)-mevalonate + 2 NAD(+) + CoA = (3S)-3-hydroxy-3-methylglutaryl-CoA + 2 NADH + 2 H(+) [RHEA:14833]
